Hydrogen sulfide biosynthesis in Microlunatus parietis

Class: Sulfur metabolism. Proteins placed by automatic annotation (unreviewed entries).

Sub-pathway: sulfite from sulfate
Step 2 of 3: adenylyl-sulfate kinase (EC 2.7.1.25). Genes: cysC (BKA15_000151, A0A7Y9L8T9)
  adenosine 5'-phosphosulfate + ATP = 3'-phosphoadenylyl sulfate + ADP + H(+) [RHEA:24152]
